MapMan bin: Solute transport > carrier-mediated transport > APC superfamily > AAAP family > amino acid transporter (LHT)
Species: Chenopodium quinoa
Database: MapMan bin assignment (MapMan store resource 546)
Identifier: 24.2.3.4.2
Parent bin: Solute transport > carrier-mediated transport > APC superfamily > AAAP family

Genes assigned to this bin (19):
- aur62035269-ra
- aur62013827-ra
- aur62029834-ra
- aur62025862-ra
- aur62033881-ra
- aur62002910-ra
- aur62029847-ra
- aur62029833-ra
- aur62002926-ra
- aur62000160-ra
- aur62009983-ra
- aur62009981-ra
- aur62012970-ra
- aur62029836-ra
- aur62025868-ra
- aur62039853-ra
- aur62035294-ra
- aur62040086-ra
- aur62025861-ra
